Organism: Sulfurovum indicum. Proteins placed by automatic annotation (unreviewed entries).

Sub-pathway: deamido-NAD(+) from nicotinate D-ribonucleotide
Step 1 of 1: nicotinate-nucleotide adenylyltransferase (EC 2.7.7.18). Genes: nadD (IMZ28_01255, A0A7M1S490)
  nicotinate beta-D-ribonucleotide + ATP + H(+) = deamido-NAD(+) + diphosphate [RHEA:22860]

Sub-pathway: NAD(+) from deamido-NAD(+) (L-Gln route)
Step 1 of 1: NAD(+) synthase (glutamine-hydrolyzing) (EC 6.3.5.1). Genes: nadE (IMZ28_05015, A0A7M1S922)
  deamido-NAD(+) + L-glutamine + ATP + H2O = L-glutamate + AMP + diphosphate + NAD(+) + H(+) [RHEA:24384]

Sub-pathway: iminoaspartate from L-aspartate (oxidase route)
Step 1 of 1: L-aspartate oxidase (EC 1.4.3.16). Genes: IMZ28_02600 (A0A7M1S4P4)
  L-aspartate + O2 = iminosuccinate + H2O2 [RHEA:25876]

Sub-pathway: quinolinate from iminoaspartate
Step 1 of 1: quinolinate synthase (EC 2.5.1.72). Genes: nadA (IMZ28_02165, A0A7M1S559)
  iminosuccinate + dihydroxyacetone phosphate = quinolinate + phosphate + 2 H2O + H(+) [RHEA:25888]

Not placed at a step:
Other members. Genes: IMZ28_02170 (A0A7M1S4F8)

Pathway: NAD(+) biosynthesis (cofactor biosynthesis) in Sulfurovum indicum.
